Glycine biosynthesis in Vreelandella hamiltonii

Class: Amino-acid biosynthesis. Proteins placed by automatic annotation (unreviewed entries).

Sub-pathway: glycine from L-serine
Step 1 of 1: glycine hydroxymethyltransferase (EC 2.1.2.1). Genes: glyA2 (GCM10007157_14570, A0A8H9I491), glyA1 (GCM10007157_26720, A0A8H9I6N2)
  (6R)-5,10-methylene-5,6,7,8-tetrahydrofolate + glycine + H2O = (6S)-5,6,7,8-tetrahydrofolate + L-serine [RHEA:15481]
